(+)-secoisolariciresinol diglucoside biosynthesis

Organism: Cicer arietinum ICC4958
Source: Carietinum_icc4958Cyc enzyme list, placed on PMN pathways by enzyme name (computationally predicted pathway/genome database)

Steps:
1. UDP-α-D-glucose + (+)-secoisolariciresinol => (+)-secoisolariciresinol monoglucoside + UDP + H+ (EC 2.4.1.-; RXN-15442)
   enzyme: (+)-secoisolariciresinol glucosyltransferase, encoded by Ca_06658, Ca_06659, Ca_04530
2. UDP-α-D-glucose + (+)-secoisolariciresinol monoglucoside => (+)-secoisolariciresinol diglucoside + UDP + H+ (EC 2.4.1.-; RXN-15443)
   enzyme: (+)-secoisolariciresinol monoglucoside glucosyltransferase, encoded by Ca_06658, Ca_06659, Ca_04530

Genes (3): Ca_06658, Ca_06659, Ca_04530

Identifier: PWY-7487
Pathway class: Glycosylation; Lignan Biosynthesis
Linked pathways: (+)-secoisolariciresinol -> matairesinol biosynthesis
Expected taxonomic range: Magnoliopsida
Expected taxonomic range: Magnoliopsida
References: PMID 19779640, 20003621, 22568875, 17870138, 18248594, 1956133, 21443631, 16415215, 24429845, 12162547, 15949826, 20514607, 24678929

Summary (from the reference record of this pathway):
Secoisolariciresinol diglucoside is an lignan glucoside mainly found in flax (Linum usutatissimum) or more specifically in flax seeds [PMID 19779640]. This lignan diglucoside is associated with numerous health benefits for humans due to its influence on hormone balance, antioxidant activity and effects on the activity of certain enzymes involved in lipid and glucose metabolism [PMID 20003621]. It is also a precursor to diversified lignans, e.g. the phytoestrogen enterolactol [PMID 24429845]. Glucosylation represents one of the key modifications in the biosynthesis of secondary metabolites and is often catalyzed by UDP-glucose dependent glucosyltransferases (UGT's) [PMID 21443631] which belong to the family 1 of the superfamily of glycosyltransferases [PMID 16415215]. The genome of flax appears to host about 137 UGT's [PMID 22568875] but only comparably few have been characterized and their molecular function confirmed (see podophyllotoxin glucosides metabolism, [PMID 17870138]; sesaminol glucoside biosynthesis, [PMID 18248594, 19561332]). The (+)-secoisolariciresinol diglucoside differs from other lignan di-, and triglucosides, for instance (+)-sesaminol 2-O-β-D-gentiobioside and (+)-sesaminol 2-O-β-D-gentiotrioside (see sesaminol glucoside biosynthesis) in structure and biosynthetic genesis. Whereas the sesaminol di- and triglucoside originate from (+)-pinoresinol (see matairesinol biosynthesis) via (+)-sesamin (see sesamin biosynthesis), (+)-secoisolariciresinol diglucoside stems from the (-) enatiomer, i.e. (-)-pinoresinol of the matairesinol biosynthesis pathway. Lignans show a high diversity, their biosynthesis is often enantiomer-specific [PMID 15949826, 20514607] and even differ between the various organs of a plant [PMID 12162547]. The formation of (+)-secoisolariciresinol diglucoside is realized by the consecutive glucosylation via (+)-secoisolariciresinol monoglucoside which is catalyzed in flax by the (+)-secoisolariciresinol glucosyltransferase [PMID 24678929].
